Blattabacterium sp. (Blaberus giganteus) BGIGA

Carbohydrate-active enzymes of this genome, by CAZy family (locus or protein name [GenBank protein]).
Taxonomy ID: 1186051
Lineage: cellular organisms; Bacteria; Pseudomonadati; FCB group; Bacteroidota/Chlorobiota group; Bacteroidota; Flavobacteriia; Flavobacteriales; Blattabacteriaceae; Blattabacterium; unclassified Blattabacterium
Glycoside Hydrolases (GH) in 2 proteins; GlycosylTransferases (GT) in 5 proteins; Carbohydrate Esterases (CE) in 1 proteins

GH23 (1): BGIGA_038 (MltD) [AFJ90494.1]
GH73 (1): BGIGA_218 [AFJ90668.1]
GT5 (1): BGIGA_346 (GlgA) (fragment) [AFJ90784.1]
GT28 (1): BGIGA_249 (MurG) [AFJ90698.1]
GT51 (1): BGIGA_350 (MrcA) [AFJ90788.1]
GT119 (2): BGIGA_009 (RodA) [AFJ90468.1]; BGIGA_248 (FtsW) [AFJ90697.1]
CE11 (1): BGIGA_589 [AFJ91013.1]